Organism: Candidatus Eisenbacteria bacterium, genome GCA_020349905.1 (Other_Bacteria); 2 of 6 orthologous groups of one pathway present.

- PpsA, Phosphoenolpyruvate synthase/pyruvate phosphate dikinase (COG0574; EC 2.7.9.1;EC 2.7.9.2): JSW03_08940 (UCF78217.1, 933 aa)
  pyruvate + phosphate + ATP = phosphoenolpyruvate + AMP + diphosphate + H(+); pyruvate + ATP + H2O = phosphoenolpyruvate + AMP + phosphate + 2 H(+)
- SuhB, Archaeal fructose-1,6-bisphosphatase (COG0483; EC 3.1.3.11): JSW03_05340 (UCF79664.1, 291 aa)
  beta-D-fructose 1,6-bisphosphate + H2O = beta-D-fructose 6-phosphate + phosphate
Not found in this genome: PckA (COG1866), PckG (COG1274), Fbp (COG0158), FbpC (COG3855)

Pathway or system: Gluconeogenesis.
